# immunodeficiency 72

Organism: Mus musculus
Source: Rat Genome Database disease ontology annotations
Evidence codes: ISO sequence orthology

A combined immunodeficiency characterized by onset in the first year of life of recurrent infections or systemic inflammation, increased susceptibility to bacterial and viral infections, development of atopy or allergies, hepatosplenomegaly, lymphoproliferation and variable immune cell abnormalities that has material basis in homozygous or compound heterozygous mutation in the NCKAP1L gene on chromosome 12q13.1-q13.2.

Genes annotated directly (2):
- Nckap1l (NCK associated protein 1 like): ISO from OMIM; ISO from ClinVar PMID:25741868
- Nckap1 (NCK-associated protein 1): ISO from ClinVar PMID:25741868

Identifier: DOID:0112015
Synonyms: IMD72; immunodeficiency 72 with autoinflammation; immunodeficiency 72 with autoinflammation and lymphoproliferation; NCKAP1L-RELATED CONDITION
Parent terms: is a autosomal recessive disease; is a combined immunodeficiency
